A KEGG organism pathway
Organism: Brucella suis 1330 (Prokaryotes > Bacteria > Alphaproteobacteria > Brucella)
Genes are placed on KEGG's reference pathway by orthology. The organism may not use every step.

Reaction sequence 1:
(1) Choline => Betaine aldehyde. Choline + Acceptor <=> Betaine aldehyde + Reduced acceptor (R01025, EC 1.1.99.1). Catalysed by choline dehydrogenase: betA (BS1330_I0549).
(2) Betaine aldehyde => Betaine. Betaine aldehyde + NAD+ + H2O <=> Betaine + NADH + 2 H+ (R02565, EC 1.2.1.8). Catalysed by betaine-aldehyde dehydrogenase: betB (BS1330_I0548). Alternatively: Betaine aldehyde + NADP+ + H2O <=> Betaine + NADPH + 2 H+ (R02566, EC 1.2.1.8). Catalysed by betaine-aldehyde dehydrogenase: betB.

Reaction sequence 2 (genes listed for only part of it):
(1) Tetrahydrofolate <=> 5,10-Methylenetetrahydrofolate. 5,10-Methylenetetrahydrofolate + Glycine + H2O <=> Tetrahydrofolate + L-Serine (R00945, EC 2.1.2.1). Catalysed by glycine hydroxymethyltransferase: glyA (BS1330_I0761).
(2) 5,10-Methylenetetrahydrofolate <=> 5,10-Methenyltetrahydrofolate. 5,10-Methylenetetrahydrofolate + NADP+ <=> 5,10-Methenyltetrahydrofolate + NADPH (R01220, EC 1.5.1.5). Catalysed by methylenetetrahydrofolate dehydrogenase (NADP+) / methenyltetrahydrofolate cyclohydrolase: folD (BS1330_II0774).
(3) 5,10-Methenyltetrahydrofolate <=> 10-Formyltetrahydrofolate. 5,10-Methenyltetrahydrofolate + H2O <=> 10-Formyltetrahydrofolate + H+ (R01655, EC 3.5.4.9). Catalysed by methylenetetrahydrofolate dehydrogenase (NADP+) / methenyltetrahydrofolate cyclohydrolase: folD.
(4) 10-Formyltetrahydrofolate <=> Tetrahydrofolate. Reaction R00943. No gene is listed for this step.

Reaction sequence 3 (genes listed for only part of it):
(1) L-Methionine => S-Adenosyl-L-methionine. Orthophosphate + Diphosphate + S-Adenosyl-L-methionine <=> ATP + L-Methionine + H2O (R00177, EC 2.5.1.6). Catalysed by S-adenosylmethionine synthetase: metK (BS1330_I2154).
(2) S-Adenosyl-L-methionine => S-Adenosyl-L-homocysteine. Reaction R04858. No gene is listed for this step.
(3) S-Adenosyl-L-homocysteine => L-Homocysteine. S-Adenosyl-L-homocysteine + H2O <=> Adenosine + L-Homocysteine (R00192, EC 3.13.2.1). Catalysed by adenosylhomocysteinase: ahcY (BS1330_I2091).
(4) L-Serine + L-Homocysteine => L-Cystathionine. Reaction R01290. No gene is listed for this step.

Further reactions:
* 5-Methyltetrahydrofolate <=> Tetrahydrofolate. 5-Methyltetrahydrofolate + L-Homocysteine <=> Tetrahydrofolate + L-Methionine (R00946, EC 2.1.1.13). Catalysed by 5-methyltetrahydrofolate--homocysteine methyltransferase: metH (BS1330_I0188).
* Tetrahydrofolate <=> 5,10-Methylenetetrahydrofolate. [Protein]-S8-aminomethyldihydrolipoyllysine + Tetrahydrofolate <=> Dihydrolipoylprotein + 5,10-Methylenetetrahydrofolate + Ammonia (R04125, EC 2.1.2.10). Catalysed by glycine cleavage system T protein (aminomethyltransferase): gcvT (BS1330_II0720).
* 5,10-Methylenetetrahydrofolate <=> Dihydrofolate. dUMP + 5,10-Methylenetetrahydrofolate <=> Dihydrofolate + dTMP (R02101, EC 2.1.1.45). Catalysed by thymidylate synthase: thyA (BS1330_I1393).
* Dihydrofolate <=> Tetrahydrofolate. Tetrahydrofolate + NAD+ <=> Dihydrofolate + NADH + H+ (R00936, EC 1.5.1.3). Catalysed by dihydrofolate reductase: folA (BS1330_I1392).
* Dihydrofolate <=> Tetrahydrofolate. Tetrahydrofolate + NADP+ <=> Dihydrofolate + NADPH + H+ (R00939, EC 1.5.1.3). Catalysed by dihydrofolate reductase: folA.
* 5,10-Methylenetetrahydrofolate => 5-Methyltetrahydrofolate. 5-Methyltetrahydrofolate + NAD+ <=> 5,10-Methylenetetrahydrofolate + NADH + H+ (R07168, EC 1.5.1.54). Catalysed by methylenetetrahydrofolate reductase (NADH): metF (BS1330_I1444).
* 5,10-Methenyltetrahydrofolate => Folinic acid. Folinic acid <=> 5,10-Methenyltetrahydrofolate + H2O (R02300, EC 2.1.2.10). Catalysed by glycine cleavage system T protein (aminomethyltransferase): gcvT.
* Folinic acid => 5,10-Methenyltetrahydrofolate. ATP + Folinic acid + H+ <=> ADP + Orthophosphate + 5,10-Methenyltetrahydrofolate (R02301, EC 6.3.3.2). Catalysed by 5-formyltetrahydrofolate cyclo-ligase: BS1330_I1717.
* 5,10-Methenyltetrahydrofolate => Tetrahydrofolate. 5'-Phosphoribosylglycinamide + 5,10-Methenyltetrahydrofolate + H2O <=> 5'-Phosphoribosyl-N-formylglycinamide + Tetrahydrofolate (R04326, EC 2.1.2.2). Catalysed by phosphoribosylglycinamide formyltransferase 1: purN (BS1330_I0705).
* 10-Formyltetrahydrofolate => Tetrahydrofolate. 10-Formyltetrahydrofolate + H2O <=> Formate + Tetrahydrofolate (R00944, EC 3.5.1.10). Catalysed by formyltetrahydrofolate deformylase: purU (BS1330_II0901).
* 10-Formyltetrahydrofolate <=> Tetrahydrofolate. 10-Formyltetrahydrofolate + 5'-Phosphoribosylglycinamide <=> Tetrahydrofolate + 5'-Phosphoribosyl-N-formylglycinamide (R04325, EC 2.1.2.2). Catalysed by phosphoribosylglycinamide formyltransferase 1: purN.
* 10-Formyltetrahydrofolate <=> Tetrahydrofolate. 10-Formyltetrahydrofolate + 1-(5'-Phosphoribosyl)-5-amino-4-imidazolecarboxamide <=> Tetrahydrofolate + 1-(5'-Phosphoribosyl)-5-formamido-4-imidazolecarboxamide (R04560, EC 2.1.2.3). Catalysed by phosphoribosylaminoimidazolecarboxamide formyltransferase / IMP cyclohydrolase: purH (BS1330_I1810).
* Folate => Tetrahydrofolate. Tetrahydrofolate + 2 NAD+ <=> Folate + 2 NADH + 2 H+ (R00937, EC 1.5.1.3). Catalysed by dihydrofolate reductase: folA.
* Folate => Tetrahydrofolate. Tetrahydrofolate + 2 NADP+ <=> Folate + 2 NADPH + 2 H+ (R00940, EC 1.5.1.3). Catalysed by dihydrofolate reductase: folA.
* Folate <=> Dihydrofolate. Dihydrofolate + NAD+ <=> Folate + NADH + H+ (R02235, EC 1.5.1.3). Catalysed by dihydrofolate reductase: folA.
* Folate <=> Dihydrofolate. Dihydrofolate + NADP+ <=> Folate + NADPH + H+ (R02236, EC 1.5.1.3). Catalysed by dihydrofolate reductase: folA.

Other genes on the map:
* gcvP (BS1330_II0718): glycine dehydrogenase [K00281; EC 1.4.4.2]
* lpdA-1 (BS1330_I1122): dihydrolipoamide dehydrogenase [K00382; EC 1.8.1.4]
* lpdA-2 (BS1330_I1912): dihydrolipoamide dehydrogenase [K00382; EC 1.8.1.4]
* lpdA-3 (BS1330_II0522): dihydrolipoamide dehydrogenase [K00382; EC 1.8.1.4]
* gcvH (BS1330_II0719): glycine cleavage system protein H [K02437]

Compounds on the reference map, across all species:
Tetrahydrofolate; 5,10-Methylenetetrahydrofolate; 10-Formyltetrahydrofolate; Dihydrofolate; 5-Methyltetrahydrofolate; 5,10-Methenyltetrahydrofolate; Folate; 5-Formiminotetrahydrofolate; Folinic acid

Name of this pathway: One carbon pool by folate - Brucella suis 1330
KEGG pathway bsi00670
Class: Metabolism > Metabolism of cofactors and vitamins

Modules complete in this genome:
* Tetrahydrofolate biosynthesis, GTP => THF (M00126)
* Betaine biosynthesis, choline => betaine (M00555)
* Glycine cleavage system (M00621)

Related pathways:
* Folate biosynthesis
